UMP biosynthesis via salvage pathway in Gordonia mangrovi

Class: Pyrimidine metabolism. Proteins placed by automatic annotation (unreviewed entries).

Sub-pathway: UMP from uracil
Step 1 of 1: uracil phosphoribosyltransferase (EC 2.4.2.9). Genes: GIY30_17275 (A0A6L7GVM1), upp (GIY30_22450, A0A6L7GWX6)
  UMP + diphosphate = 5-phospho-alpha-D-ribose 1-diphosphate + uracil [RHEA:13017]
